External stimuli response > virus > tobamovirus multiplication
Gossypium hirsutum, MapMan bin assignment (PLAZA 5.0)

Identifier: 26.11.2
Parent bin: External stimuli response > virus
Child terms with annotated genes: External stimuli response > virus > tobamovirus multiplication > replication host factor (TOM1) (17); External stimuli response > virus > tobamovirus multiplication > replication host factor (TOM2A) (5); External stimuli response > virus > tobamovirus multiplication > replication host factor (TOM2B) (2); External stimuli response > virus > tobamovirus multiplication > small GTPase (ARL8) (10)

External stimuli response > virus > tobamovirus multiplication > replication host factor (TOM1) (17):
Gohir.A03G174300, Gohir.A04G144400, Gohir.A05G168800, Gohir.A10G013800, Gohir.A12G155600, Gohir.A13G026300, Gohir.A13G067500, Gohir.D02G078700, Gohir.D02G197500, Gohir.D04G189000, Gohir.D05G172000, Gohir.D07G175300, Gohir.D08G150350, Gohir.D10G013800, Gohir.D12G158800, Gohir.D13G024900, Gohir.D13G054200

External stimuli response > virus > tobamovirus multiplication > replication host factor (TOM2A) (5):
Gohir.A08G159300, Gohir.A09G198100, Gohir.D08G179700, Gohir.D09G192700, Gohir.D12G213100

External stimuli response > virus > tobamovirus multiplication > replication host factor (TOM2B) (2):
- Gohir.A09G198300
- Gohir.D09G192900

External stimuli response > virus > tobamovirus multiplication > small GTPase (ARL8) (10):
Gohir.A08G035900, Gohir.A13G046900, Gohir.D02G203900, Gohir.A02G151300, Gohir.D11G208700, Gohir.D08G046600, Gohir.A11G214700, Gohir.D13G042800, Gohir.D03G029000, Gohir.A03G182200
